Pathway: Virion - Lassa virus and SFTS virus - Oryctolagus cuniculus (rabbit)
KEGG pathway ocu03273
Organism: Oryctolagus cuniculus (rabbit) (Eukaryotes > Animals > Mammals > Lagomorpha)
Derived from the reference map by orthology, which does not show that the pathway is active here.
Class: Genetic Information Processing > Information processing in viruses

Genes:
  DAG1 (100009278): dystroglycan 1 precursor [K06265]
  TFRC (100342561): transferrin receptor [K06503]
  LAMP2 (100350946): lysosome-associated membrane glycoprotein 2 isoform X1 [K06528]
  LAMP1 (100353993): lysosome-associated membrane glycoprotein 1 isoform X2 [K06528]
  100338696: CD209 antigen-like protein 2 isoform X1 [K06563]
  NRP2 (100353265): neuropilin-2 isoform X1 [K06819]
  MYH9 (100009001): myosin heavy chain 9 [K10352]
  MYH10 (100009002): myosin heavy chain 10 [K10352]
  MYH11 (100009145): myosin-11 [K10352]
  PCDH20 (100345334): protocadherin-20 [K16498]
  PCDH9 (100346535): protocadherin-9 isoform X1 [K16498]
